Protein glycosylation in Seriola lalandi dorsalis

Class: Protein modification. Proteins placed by automatic annotation (unreviewed entries).

Member: alpha-1,3-mannosyl-glycoprotein 2-beta-N-acetylglucosaminyltransferase (EC 2.4.1.101). Genes: ENSSLDG00000012708.1 (A0A3B4XIF3), ENSSLDG00000015737.1 (A0A3B4XPF8)
  N(4)-(alpha-D-Man-(1->3)-[alpha-D-Man-(1->3)-[alpha-D-Man-(1->6)]-alpha-D-Man-(1->6)]-beta-D-Man-(1->4)-beta-D-GlcNAc-(1->4)-beta-D-GlcNAc)-L-asparaginyl-[protein] (N-glucan mannose isomer 5A1,2) + UDP-N-acetyl-alpha-D-glucosamine = N(4)-{beta-D-GlcNAc-(1->2)-alpha-D-Man-(1->3)-[alpha-D-Man-(1->3)-[alpha-D-Man-(1->6)]-alpha-D-Man-(1->6)]-beta-D-Man-(1->4)-beta-D-GlcNAc-(1->4)-beta-D-GlcNAc}-L-asparaginyl-[protein] + UDP + H(+) [RHEA:11456]
Member: D-ribitol-5-phosphate cytidylyltransferase (EC 2.7.7.40). Genes: ENSSLDG00000015018.1 (A0A3B4XRC0)
  D-ribitol 5-phosphate + CTP + H(+) = CDP-L-ribitol + diphosphate [RHEA:12456]
  D-ribulose 5-phosphate + CTP + H(+) = CDP-D-ribulose + diphosphate [RHEA:53612]
  D-ribose 5-phosphate + CTP + H(+) = CDP-D-ribose + diphosphate [RHEA:53872]
Member: glycoprotein 6-alpha-L-fucosyltransferase (EC 2.4.1.68). Genes: ENSSLDG00000024377.1 (A0A3B4YMG3)
  N(4)-{beta-D-GlcNAc-(1->2)-alpha-D-Man-(1->3)-[beta-D-GlcNAc-(1->2)-alpha-D-Man-(1->6)]-beta-D-Man-(1->4)-beta-D-GlcNAc-(1->4)-beta-D-GlcNAc}-L-asparaginyl-[protein] + GDP-beta-L-fucose = an N(4)-{beta-D-GlcNAc-(1->2)-alpha-D-Man-(1->3)-[beta-D-GlcNAc-(1->2)-alpha-D-Man-(1->6)]-beta-D-Man-(1->4)-beta-D-GlcNAc-(1->4)-[alpha-L-Fuc-(1->6)]-beta-D-GlcNAc}-L-asparaginyl-[protein] + GDP + H(+) [RHEA:12985]
Member: UDP-N-acetylglucosamine--dolichyl-phosphate N-acetylglucosaminephosphotransferase (EC 2.7.8.15). Genes: ENSSLDG00000018711.1 (A0A3B4Y7J7)
  a di-trans,poly-cis-dolichyl phosphate + UDP-N-acetyl-alpha-D-glucosamine = an N-acetyl-alpha-D-glucosaminyl-diphospho-di-trans,poly-cis-dolichol + UMP [RHEA:13289]
Member: dolichyldiphosphatase (EC 3.6.1.43). Genes: ENSSLDG00000015720.1 (A0A3B4XWM6)
  a di-trans,poly-cis-dolichyl diphosphate + H2O = a di-trans,poly-cis-dolichyl phosphate + phosphate + H(+) [RHEA:14385]
Member: xylosylprotein 4-beta-galactosyltransferase (EC 2.4.1.133). Genes: ENSSLDG00000014080.1 (A0A3B4Y344)
  3-O-(beta-D-xylosyl)-L-seryl-[protein] + UDP-alpha-D-galactose = 3-O-(beta-D-galactosyl-(1->4)-beta-D-xylosyl)-L-seryl-[protein] + UDP + H(+) [RHEA:15297]
Member: N-acetylgalactosaminide beta-1,3-galactosyltransferase (EC 2.4.1.122). Genes: ENSSLDG00000006145.1 (A0A3B4X4S3), ENSSLDG00000022954.1 (A0A3B4YJF4), ENSSLDG00000025246.1 (A0A3B4YT53)
  an N-acetyl-alpha-D-galactosaminyl derivative + UDP-alpha-D-galactose = a beta-D-galactosyl-(1->3)-N-acetyl-alpha-D-galactosaminyl derivative + UDP + H(+) [RHEA:15621]
Member: alpha-1,6-mannosyl-glycoprotein 6-beta-N-acetylglucosaminyltransferase (EC 2.4.1.155). Genes: ENSSLDG00000002779.1 (A0A3B4WI30), ENSSLDG00000004933.1 (A0A3B4WQN8), ENSSLDG00000012002.1 (A0A3B4XBF0), ENSSLDG00000017633.1 (A0A3B4XVN3), ENSSLDG00000021739.1 (A0A3B4YIK2)
  N(4)-{beta-D-GlcNAc-(1->2)-[beta-D-GlcNAc-(1->4)]-alpha-D-Man-(1->3)-[beta-D-GlcNAc-(1->2)-alpha-D-Man-(1->6)]-beta-D-Man-(1->4)-beta-D-GlcNAc-(1->4)-beta-D-GlcNAc}-L-asparaginyl-[protein] + UDP-N-acetyl-alpha-D-glucosamine = N(4)-{beta-D-GlcNAc-(1->2)-[beta-D-GlcNAc-(1->4)]-alpha-D-Man-(1->3)-[beta-D-GlcNAc-(1->2)-[beta-D-GlcNAc-(1->6)]-alpha-D-Man-(1->6)]-beta-D-Man-(1->4)-beta-D-GlcNAc-(1->4)-beta-D-GlcNAc}-L-asparaginyl-[protein] + UDP + H(+) [RHEA:16921]
Member: N-acetyllactosamine synthase (EC 2.4.1.90). Genes: ENSSLDG00000009453.1 (A0A3B4X2S9), ENSSLDG00000010998.1 (A0A3B4XCQ5), ENSSLDG00000015087.1 (A0A3B4XTF4), ENSSLDG00000017304.1 (A0A3B4XYY9), ENSSLDG00000019681.1 (A0A3B4Y753)
  N-acetyl-D-glucosamine + UDP-alpha-D-galactose = beta-D-galactosyl-(1->4)-N-acetyl-D-glucosamine + UDP + H(+) [RHEA:17745]
Member: N-acetyllactosamine synthase (EC 2.4.1.90); neolactotriaosylceramide beta-1,4-galactosyltransferase (EC 2.4.1.275); beta-N-acetylglucosaminylglycopeptide beta-1,4-galactosyltransferase (EC 2.4.1.38). Genes: ENSSLDG00000001254.1 (A0A3B4WCI6)
  N-acetyl-D-glucosamine + UDP-alpha-D-galactose = beta-D-galactosyl-(1->4)-N-acetyl-D-glucosamine + UDP + H(+) [RHEA:17745]
  a beta-D-GlcNAc-(1->3)-beta-D-Gal-(1->4)-beta-D-Glc-(1<->1)-Cer(d18:1(4E)) + UDP-alpha-D-galactose = a neolactoside nLc4Cer(d18:1(4E)) + UDP + H(+) [RHEA:31499]
  an N-acetyl-beta-D-glucosaminyl derivative + UDP-alpha-D-galactose = a beta-D-galactosyl-(1->4)-N-acetyl-beta-D-glucosaminyl derivative + UDP + H(+) [RHEA:22932]
  a beta-D-glucosylceramide + UDP-alpha-D-galactose = a beta-D-galactosyl-(1->4)-beta-D-glucosyl-(1<->1)-ceramide + UDP + H(+) [RHEA:62552]
  a neolactoside IV(3)-beta-GlcNAc-nLc4Cer + UDP-alpha-D-galactose = a neolactoside nLc6Cer + UDP + H(+) [RHEA:62548]
Member: N-acetylglucosaminyl-proteoglycan 4-beta-glucuronosyltransferase (EC 2.4.1.225); glucuronosyl-N-acetylglucosaminyl-proteoglycan 4-alpha-N-acetylglucosaminyltransferase (EC 2.4.1.224). Genes: ENSSLDG00000005469.1 (A0A3B4WRD5), ENSSLDG00000015095.1 (A0A3B4XMC9), ENSSLDG00000022121.1 (A0A3B4YG93)
  3-O-{alpha-D-GlcNAc-[(1->4)-beta-D-GlcA-(1->4)-alpha-D-GlcNAc](n)-(1->4)-beta-D-GlcA-(1->3)-beta-D-Gal-(1->3)-beta-D-Gal-(1->4)-beta-D-Xyl}-L-seryl-[protein] + UDP-alpha-D-glucuronate = 3-O-{[(1->4)-beta-D-GlcA-(1->4)-alpha-D-GlcNAc](n+1)-(1->4)-beta-D-GlcA-(1->3)-beta-D-Gal-(1->3)-beta-D-Gal-(1->4)-beta-D-Xyl}-L-seryl-[protein] + UDP + H(+) [RHEA:20908]
  3-O-{[(1->4)-beta-D-GlcA-(1->4)-alpha-D-GlcNAc](n)-(1->4)-beta-D-GlcA-(1->3)-beta-D-Gal-(1->3)-beta-D-Gal-(1->4)-beta-D-Xyl}-L-seryl-[protein] + UDP-N-acetyl-alpha-D-glucosamine = 3-O-{alpha-D-GlcNAc-[(1->4)-beta-D-GlcA-(1->4)-alpha-D-GlcNAc](n)-(1->4)-beta-D-GlcA-(1->3)-beta-D-Gal-(1->3)-beta-D-Gal-(1->4)-beta-D-Xyl}-L-seryl-[protein] + UDP + H(+) [RHEA:16213]
Member: dolichyl-phosphate beta-D-mannosyltransferase (EC 2.4.1.83). Genes: ENSSLDG00000015954.1 (A0A3B4XX43)
  a di-trans,poly-cis-dolichyl phosphate + GDP-alpha-D-mannose = a di-trans,poly-cis-dolichyl beta-D-mannosyl phosphate + GDP [RHEA:21184]
Member: dolichyl-diphosphooligosaccharide--protein glycotransferase (EC 2.4.99.18). Genes: ENSSLDG00000005132.1 (A0A3B4WP03), ENSSLDG00000011095.1 (A0A3B4XD49)
  a di-trans,poly-cis-dolichyl diphosphooligosaccharide + L-asparaginyl-[protein] = N(4)-(oligosaccharide-(1->4)-N-acetyl-beta-D-glucosaminyl-(1->4)-N-acetyl-beta-D-glucosaminyl)-L-asparaginyl-[protein] + a di-trans,poly-cis-dolichyl diphosphate + H(+) [RHEA:22980]
Member: galactosylgalactosylxylosylprotein 3-beta-glucuronosyltransferase (EC 2.4.1.135). Genes: ENSSLDG00000005318.1 (A0A3B4WQT1), ENSSLDG00000008869.1 (A0A3B4X111), ENSSLDG00000019390.1 (A0A3B4Y642), ENSSLDG00000024112.1 (A0A3B4YLG2)
  3-O-(beta-D-galactosyl-(1->3)-beta-D-galactosyl-(1->4)-beta-D-xylosyl)-L-seryl-[protein] + UDP-alpha-D-glucuronate = 3-O-(beta-D-GlcA-(1->3)-beta-D-Gal-(1->3)-beta-D-Gal-(1->4)-beta-D-Xyl)-L-seryl-[protein] + UDP + H(+) [RHEA:24168]
Member: GDP-Man:Man2GlcNAc2-PP-dolichol alpha-1,6-mannosyltransferase (EC 2.4.1.257); GDP-Man:Man1GlcNAc2-PP-dolichol alpha-1,3-mannosyltransferase (EC 2.4.1.132). Genes: ENSSLDG00000013298.1 (A0A3B4XZY1)
  an alpha-D-Man-(1->3)-beta-D-Man-(1->4)-beta-D-GlcNAc-(1->4)-alpha-D-GlcNAc-diphospho-di-trans,poly-cis-dolichol + GDP-alpha-D-mannose = an alpha-D-Man-(1->3)-[alpha-D-Man-(1->6)]-beta-D-Man-(1->4)-beta-D-GlcNAc-(1->4)-alpha-D-GlcNAc-diphospho-di-trans,poly-cis-dolichol + GDP + H(+) [RHEA:29519]
  a beta-D-Man-(1->4)-beta-D-GlcNAc-(1->4)-alpha-D-GlcNAc-diphospho-di-trans,poly-cis-dolichol + GDP-alpha-D-mannose = an alpha-D-Man-(1->3)-beta-D-Man-(1->4)-beta-D-GlcNAc-(1->4)-alpha-D-GlcNAc-diphospho-di-trans,poly-cis-dolichol + GDP + H(+) [RHEA:29515]
  an alpha-D-Man-(1->6)-beta-D-Man-(1->4)-beta-D-GlcNAc-(1->4)-alpha-D-GlcNAc-diphospho-di-trans,poly-cis-dolichol + GDP-alpha-D-mannose = an alpha-D-Man-(1->3)-[alpha-D-Man-(1->6)]-beta-D-Man-(1->4)-beta-D-GlcNAc-(1->4)-alpha-D-GlcNAc-diphospho-di-trans,poly-cis-dolichol + GDP + H(+) [RHEA:79027]
  a beta-D-Man-(1->4)-beta-D-GlcNAc-(1->4)-alpha-D-GlcNAc-diphospho-di-trans,poly-cis-dolichol + GDP-alpha-D-mannose = an alpha-D-Man-(1->6)-beta-D-Man-(1->4)-beta-D-GlcNAc-(1->4)-alpha-D-GlcNAc-diphospho-di-trans,poly-cis-dolichol + GDP + H(+) [RHEA:79023]
Member: GDP-Man:Man3GlcNAc2-PP-dolichol alpha-1,2-mannosyltransferase (EC 2.4.1.131). Genes: ALG11 (A0A3B4XJQ1), ENSSLDG00000020831.1 (A0A3B4YF64)
  an alpha-D-Man-(1->3)-[alpha-D-Man-(1->6)]-beta-D-Man-(1->4)-beta-D-GlcNAc-(1->4)-alpha-D-GlcNAc-diphospho-di-trans,poly-cis-dolichol + 2 GDP-alpha-D-mannose = an alpha-D-Man-(1->2)-alpha-D-Man-(1->2)-alpha-D-Man-(1->3)-[alpha-D-Man-(1->6)]-beta-D-Man-(1->4)-beta-D-GlcNAc-(1->4)-alpha-D-GlcNAc-diphospho-di-trans,poly-cis-dolichol + 2 GDP + 2 H(+) [RHEA:29523]
Member: dolichyl-P-Man:Man5GlcNAc2-PP-dolichol alpha-1,3-mannosyltransferase (EC 2.4.1.258). Genes: ENSSLDG00000014852.1 (A0A3B4XSG8)
  an alpha-D-Man-(1->2)-alpha-D-Man-(1->2)-alpha-D-Man-(1->3)-[alpha-D-Man-(1->6)]-beta-D-Man-(1->4)-beta-D-GlcNAc-(1->4)-alpha-D-GlcNAc-diphospho-di-trans,poly-cis-dolichol + a di-trans,poly-cis-dolichyl beta-D-mannosyl phosphate = an alpha-D-Man-(1->2)-alpha-D-Man-(1->2)-alpha-D-Man-(1->3)-[alpha-D-Man-(1->3)-alpha-D-Man-(1->6)]-beta-D-Man-(1->4)-beta-D-GlcNAc-(1->4)-alpha-D-GlcNAc-diphospho-di-trans,poly-cis-dolichol + a di-trans,poly-cis-dolichyl phosphate + H(+) [RHEA:29527]
Member: dolichyl-P-Man:Man7GlcNAc2-PP-dolichol alpha-1,6-mannosyltransferase (EC 2.4.1.260). Genes: ENSSLDG00000008639.1 (A0A3B4X079)
  an alpha-D-Man-(1->2)-alpha-D-Man-(1->2)-alpha-D-Man-(1->3)-[alpha-D-Man-(1->2)-alpha-D-Man-(1->3)-alpha-D-Man-(1->6)]-beta-D-Man-(1->4)-beta-D-GlcNAc-(1->4)-alpha-D-GlcNAc-diphospho-di-trans,poly-cis-dolichol + a di-trans,poly-cis-dolichyl beta-D-mannosyl phosphate = an alpha-D-Man-(1->2)-alpha-D-Man-(1->2)-alpha-D-Man-(1->3)-[alpha-D-Man-(1->2)-alpha-D-Man-(1->3)-[alpha-D-Man-(1->6)]-alpha-D-Man-(1->6)]-beta-D-Man-(1->4)-beta-D-GlcNAc-(1->4)-alpha-D-GlcNAc-diphospho-di-trans,poly-cis-dolichol + a di-trans,poly-cis-dolichyl phosphate + H(+) [RHEA:29535]
Member: dolichyl-P-Glc:Man9GlcNAc2-PP-dolichol alpha-1,3-glucosyltransferase (EC 2.4.1.267). Genes: ENSSLDG00000002370.1 (A0A3B4WGC5)
  an alpha-D-Man-(1->2)-alpha-D-Man-(1->2)-alpha-D-Man-(1->3)-[alpha-D-Man-(1->2)-alpha-D-Man-(1->3)-[alpha-D-Man-(1->2)-alpha-D-Man-(1->6)]-alpha-D-Man-(1->6)]-beta-D-Man-(1->4)-beta-D-GlcNAc-(1->4)-alpha-D-GlcNAc-diphospho-di-trans,poly-cis-dolichol + a di-trans,poly-cis-dolichyl beta-D-glucosyl phosphate = an alpha-D-Glc-(1->3)-alpha-D-Man-(1->2)-alpha-D-Man-(1->2)-alpha-D-Man-(1->3)-[alpha-D-Man-(1->2)-alpha-D-Man-(1->3)-[alpha-D-Man-(1->2)-alpha-D-Man-(1->6)]-alpha-D-Man-(1->6)]-beta-D-Man-(1->4)-beta-D-GlcNAc-(1->4)-alpha-D-GlcNAc-diphospho-di-trans,poly-cis-dolichol + a di-trans,poly-cis-dolichyl phosphate + H(+) [RHEA:30635]
Member: glucosylceramide beta-1,4-galactosyltransferase (EC 2.4.1.274). Genes: ENSSLDG00000011702.1 (A0A3B4XAA3), ENSSLDG00000025296.1 (A0A3B4YX81)
  a beta-D-glucosyl-(1<->1')-N-acylsphing-4-enine + UDP-alpha-D-galactose = a beta-D-Gal-(1->4)-beta-D-Glc-(1<->1)-Cer(d18:1(4E)) + UDP + H(+) [RHEA:31495]
Member: protein O-mannose beta-1,4-N-acetylglucosaminyltransferase (EC 2.4.1.312). Genes: ENSSLDG00000007770.1 (A0A3B4WX74)
  3-O-(alpha-D-mannosyl)-L-threonyl-[protein] + UDP-N-acetyl-alpha-D-glucosamine = 3-O-(N-acetyl-beta-D-glucosaminyl-(1->4)-alpha-D-mannosyl)-L-threonyl-[protein] + UDP + H(+) [RHEA:37663]
Member. Genes: ENSSLDG00000006316.1 (A0A3B4WVL8)
  3-O-[beta-D-Xyl-(1->4)-Rib-ol-P-Rib-ol-P-3-beta-D-GalNAc-(1->3)-beta-D-GlcNAc-(1->4)-(O-6-P-alpha-D-Man)]-Thr-[protein] + UDP-alpha-D-glucuronate = 3-O-[beta-D-GlcA-(1->3)-beta-D-Xyl-(1->4)-Rib-ol-P-Rib-ol-P-3-beta-D-GalNAc-(1->3)-beta-D-GlcNAc-(1->4)-(O-6-P-alpha-D-Man)]-Thr-[protein] + UDP + H(+) [RHEA:46860]
Member: polypeptide N-acetylgalactosaminyltransferase (EC 2.4.1.41). Genes: ENSSLDG00000008146.1 (A0A3B4WYI3), ENSSLDG00000011428.1 (A0A3B4X9K3), ENSSLDG00000008345.1 (A0A3B4XDM1), ENSSLDG00000011047.1 (A0A3B4XQ21), ENSSLDG00000015790.1 (A0A3B4XWX9), ENSSLDG00000024214.1 (A0A3B4YT74)
  L-threonyl-[protein] + UDP-N-acetyl-alpha-D-galactosamine = a 3-O-[N-acetyl-alpha-D-galactosaminyl]-L-threonyl-[protein] + UDP + H(+) [RHEA:52424]
  L-seryl-[protein] + UDP-N-acetyl-alpha-D-galactosamine = a 3-O-[N-acetyl-alpha-D-galactosaminyl]-L-seryl-[protein] + UDP + H(+) [RHEA:23956]
Member: ditrans,polycis-polyprenyl diphosphate synthase [(2E,6E)-farnesyl diphosphate specific] (EC 2.5.1.87). Genes: ENSSLDG00000002244.1 (A0A3B4WEH7), ENSSLDG00000011017.1 (A0A3B4X819)
  n isopentenyl diphosphate + (2E,6E)-farnesyl diphosphate = a di-trans,poly-cis-polyprenyl diphosphate + n diphosphate [RHEA:53008]
Member: dolichyl-phosphate-mannose--protein mannosyltransferase (EC 2.4.1.109). Genes: ENSSLDG00000021674.1 (A0A3B4YB55)
  a di-trans,poly-cis-dolichyl beta-D-mannosyl phosphate + L-threonyl-[protein] = 3-O-(alpha-D-mannosyl)-L-threonyl-[protein] + a di-trans,poly-cis-dolichyl phosphate + H(+) [RHEA:53396]
  a di-trans,poly-cis-dolichyl beta-D-mannosyl phosphate + L-seryl-[protein] = 3-O-(alpha-D-mannosyl)-L-seryl-[protein] + a di-trans,poly-cis-dolichyl phosphate + H(+) [RHEA:17377]
Member. Genes: ENSSLDG00000014878.1 (A0A3B4XSS7)
  3-O-(alpha-D-mannosyl)-L-threonyl-[protein] + UDP-N-acetyl-alpha-D-glucosamine = 3-O-(N-acetyl-beta-D-glucosaminyl-(1->2)-alpha-D-mannosyl)-L-threonyl-[protein] + UDP + H(+) [RHEA:54128]
Member. Genes: ENSSLDG00000010147.1 (A0A3B4X9H7)
  an N-acetyl-alpha-neuraminyl-(2->3)-beta-D-galactosyl-(1->4)-N-acetyl-beta-D-glucosaminyl derivative + GDP-beta-L-fucose = an alpha-Neu5Ac-(2->3)-beta-D-Gal-(1->4)-[alpha-L-Fuc-(1->3)]-beta-D-GlcNAc derivative + GDP + H(+) [RHEA:56076]
Member: 4-galactosyl-N-acetylglucosaminide 3-alpha-L-fucosyltransferase (EC 2.4.1.152). Genes: ENSSLDG00000019082.1 (A0A3B4Y931)
  an N-acetyl-alpha-neuraminyl-(2->3)-beta-D-galactosyl-(1->4)-N-acetyl-beta-D-glucosaminyl derivative + GDP-beta-L-fucose = an alpha-Neu5Ac-(2->3)-beta-D-Gal-(1->4)-[alpha-L-Fuc-(1->3)]-beta-D-GlcNAc derivative + GDP + H(+) [RHEA:56076]
  a beta-D-galactosyl-(1->4)-N-acetyl-beta-D-glucosaminyl derivative + GDP-beta-L-fucose = a beta-D-galactosyl-(1->4)-[alpha-L-fucosyl-(1->3)]-N-acetyl-beta-D-glucosaminyl derivative + GDP + H(+) [RHEA:14257]
  a neolactoside nLc4Cer + GDP-beta-L-fucose = a neolactoside III(3)-alpha-Fuc-nLc4Cer + GDP + H(+) [RHEA:48376]
  an alpha-Neu5Ac-(2->3)-beta-D-Gal-(1->4)-beta-D-GlcNAc-(1->3)-beta-D-Gal-(1->4)-beta-D-GlcNAc derivative + GDP-beta-L-fucose = an alpha-Neu5Ac-(2->3)-beta-D-Gal-(1->4)-beta-D-GlcNAc-(1->3)-beta-D-Gal-(1->4)-[alpha-L-Fuc-(1->3)]-beta-D-GlcNAc derivative + GDP + H(+) [RHEA:68044]
  alpha-N-glycoloylneuraminosyl-(2->3)-beta-D-galactosyl-(1->4)-N-acetyl-beta-D-glucosaminyl-(1->3)-beta-D-galactosyl-(1->4)-N-acetyl-beta-D-glucosaminyl-(1->3)-beta-D-galactosyl-(1->4)-beta-D-glucosyl-(1<->1')-ceramide + GDP-beta-L-fucose = alpha-N-glycoloylneuraminosyl-(2->3)-beta-D-galactosyl-(1->4)-N-acetyl-beta-D-glucosaminyl-(1->3)-beta-D-galactosyl-(1->4)-[alpha-L-fucosyl-(1->3)]-N-acetyl-beta-D-glucosaminyl-(1->3)-beta-D-galactosyl-(1->4)-beta-D-glucosyl-(1<->1')-ceramide + GDP + H(+) [RHEA:48388]
  beta-D-Gal-(1->4)-beta-D-GlcNAc-(1->3)-beta-D-Gal-(1->4)-D-Glc + GDP-beta-L-fucose = beta-D-Gal-(1->4)-[alpha-L-Fuc-(1->3)]-beta-D-GlcNAc-(1->3)-beta-D-Gal-(1->4)-D-Glc + GDP + H(+) [RHEA:77187]
  an alpha-L-Fuc-(1->2)-beta-D-Gal-(1->4)-beta-D-GlcNAc derivative + GDP-beta-L-fucose = an alpha-L-Fuc-(1->2)-beta-D-Gal-(1->4)-[alpha-L-Fuc-(1->3)]-beta-D-GlcNAc derivative + GDP + H(+) [RHEA:77191]
  alpha-D-galactosyl-(1->3)-beta-D-galactosyl-(1->4)-N-acetyl-beta-D-glucosaminyl-(1->3)-beta-D-galactosyl-(1->4)-beta-D-glucosyl-(1<->1')-ceramide + GDP-beta-L-fucose = a neolactoside IV(3)-alpha-Gal,III(3)-alpha-Fuc-nLc4Cer + GDP + H(+) [RHEA:48380]
Member: 4-galactosyl-N-acetylglucosaminide 3-alpha-L-fucosyltransferase (EC 2.4.1.152). Genes: ENSSLDG00000013337.1 (A0A3B4XM86)
  an N-acetyl-alpha-neuraminyl-(2->3)-beta-D-galactosyl-(1->4)-N-acetyl-beta-D-glucosaminyl derivative + GDP-beta-L-fucose = an alpha-Neu5Ac-(2->3)-beta-D-Gal-(1->4)-[alpha-L-Fuc-(1->3)]-beta-D-GlcNAc derivative + GDP + H(+) [RHEA:56076]
  a beta-D-galactosyl-(1->4)-N-acetyl-beta-D-glucosaminyl derivative + GDP-beta-L-fucose = a beta-D-galactosyl-(1->4)-[alpha-L-fucosyl-(1->3)]-N-acetyl-beta-D-glucosaminyl derivative + GDP + H(+) [RHEA:14257]
  a neolactoside nLc4Cer + GDP-beta-L-fucose = a neolactoside III(3)-alpha-Fuc-nLc4Cer + GDP + H(+) [RHEA:48376]
  an alpha-Neu5Ac-(2->3)-beta-D-Gal-(1->4)-beta-D-GlcNAc-(1->3)-beta-D-Gal-(1->4)-beta-D-GlcNAc derivative + GDP-beta-L-fucose = an alpha-Neu5Ac-(2->3)-beta-D-Gal-(1->4)-beta-D-GlcNAc-(1->3)-beta-D-Gal-(1->4)-[alpha-L-Fuc-(1->3)]-beta-D-GlcNAc derivative + GDP + H(+) [RHEA:68044]
  beta-D-Gal-(1->4)-beta-D-GlcNAc-(1->3)-beta-D-Gal-(1->4)-D-Glc + GDP-beta-L-fucose = beta-D-Gal-(1->4)-[alpha-L-Fuc-(1->3)]-beta-D-GlcNAc-(1->3)-beta-D-Gal-(1->4)-D-Glc + GDP + H(+) [RHEA:77187]
  alpha-D-galactosyl-(1->3)-beta-D-galactosyl-(1->4)-N-acetyl-beta-D-glucosaminyl-(1->3)-beta-D-galactosyl-(1->4)-beta-D-glucosyl-(1<->1')-ceramide + GDP-beta-L-fucose = a neolactoside IV(3)-alpha-Gal,III(3)-alpha-Fuc-nLc4Cer + GDP + H(+) [RHEA:48380]
  an alpha-L-Fuc-(1->2)-beta-D-Gal-(1->4)-beta-D-GlcNAc derivative + GDP-beta-L-fucose = an alpha-L-Fuc-(1->2)-beta-D-Gal-(1->4)-[alpha-L-Fuc-(1->3)]-beta-D-GlcNAc derivative + GDP + H(+) [RHEA:77191]
  alpha-N-glycoloylneuraminosyl-(2->3)-beta-D-galactosyl-(1->4)-N-acetyl-beta-D-glucosaminyl-(1->3)-beta-D-galactosyl-(1->4)-N-acetyl-beta-D-glucosaminyl-(1->3)-beta-D-galactosyl-(1->4)-beta-D-glucosyl-(1<->1')-ceramide + GDP-beta-L-fucose = alpha-N-glycoloylneuraminosyl-(2->3)-beta-D-galactosyl-(1->4)-N-acetyl-beta-D-glucosaminyl-(1->3)-beta-D-galactosyl-(1->4)-[alpha-L-fucosyl-(1->3)]-N-acetyl-beta-D-glucosaminyl-(1->3)-beta-D-galactosyl-(1->4)-beta-D-glucosyl-(1<->1')-ceramide + GDP + H(+) [RHEA:48388]
Member: 4-galactosyl-N-acetylglucosaminide 3-alpha-L-fucosyltransferase (EC 2.4.1.152). Genes: ENSSLDG00000020741.1 (A0A3B4YVE0)
  an N-acetyl-alpha-neuraminyl-(2->3)-beta-D-galactosyl-(1->4)-N-acetyl-beta-D-glucosaminyl derivative + GDP-beta-L-fucose = an alpha-Neu5Ac-(2->3)-beta-D-Gal-(1->4)-[alpha-L-Fuc-(1->3)]-beta-D-GlcNAc derivative + GDP + H(+) [RHEA:56076]
  a beta-D-galactosyl-(1->4)-N-acetyl-beta-D-glucosaminyl derivative + GDP-beta-L-fucose = a beta-D-galactosyl-(1->4)-[alpha-L-fucosyl-(1->3)]-N-acetyl-beta-D-glucosaminyl derivative + GDP + H(+) [RHEA:14257]
  a neolactoside nLc4Cer + GDP-beta-L-fucose = a neolactoside III(3)-alpha-Fuc-nLc4Cer + GDP + H(+) [RHEA:48376]
  an alpha-Neu5Ac-(2->3)-beta-D-Gal-(1->4)-beta-D-GlcNAc-(1->3)-beta-D-Gal-(1->4)-beta-D-GlcNAc derivative + GDP-beta-L-fucose = an alpha-Neu5Ac-(2->3)-beta-D-Gal-(1->4)-beta-D-GlcNAc-(1->3)-beta-D-Gal-(1->4)-[alpha-L-Fuc-(1->3)]-beta-D-GlcNAc derivative + GDP + H(+) [RHEA:68044]
  beta-D-Gal-(1->4)-beta-D-GlcNAc-(1->3)-beta-D-Gal-(1->4)-D-Glc + GDP-beta-L-fucose = beta-D-Gal-(1->4)-[alpha-L-Fuc-(1->3)]-beta-D-GlcNAc-(1->3)-beta-D-Gal-(1->4)-D-Glc + GDP + H(+) [RHEA:77187]
  an alpha-L-Fuc-(1->2)-beta-D-Gal-(1->4)-beta-D-GlcNAc derivative + GDP-beta-L-fucose = an alpha-L-Fuc-(1->2)-beta-D-Gal-(1->4)-[alpha-L-Fuc-(1->3)]-beta-D-GlcNAc derivative + GDP + H(+) [RHEA:77191]
  alpha-D-galactosyl-(1->3)-beta-D-galactosyl-(1->4)-N-acetyl-beta-D-glucosaminyl-(1->3)-beta-D-galactosyl-(1->4)-beta-D-glucosyl-(1<->1')-ceramide + GDP-beta-L-fucose = a neolactoside IV(3)-alpha-Gal,III(3)-alpha-Fuc-nLc4Cer + GDP + H(+) [RHEA:48380]
  alpha-N-glycoloylneuraminosyl-(2->3)-beta-D-galactosyl-(1->4)-N-acetyl-beta-D-glucosaminyl-(1->3)-beta-D-galactosyl-(1->4)-N-acetyl-beta-D-glucosaminyl-(1->3)-beta-D-galactosyl-(1->4)-beta-D-glucosyl-(1<->1')-ceramide + GDP-beta-L-fucose = alpha-N-glycoloylneuraminosyl-(2->3)-beta-D-galactosyl-(1->4)-N-acetyl-beta-D-glucosaminyl-(1->3)-beta-D-galactosyl-(1->4)-[alpha-L-fucosyl-(1->3)]-N-acetyl-beta-D-glucosaminyl-(1->3)-beta-D-galactosyl-(1->4)-beta-D-glucosyl-(1<->1')-ceramide + GDP + H(+) [RHEA:48388]
Member: 4-galactosyl-N-acetylglucosaminide 3-alpha-L-fucosyltransferase (EC 2.4.1.152). Genes: ENSSLDG00000020719.1 (A0A3B4Y754)
  an N-acetyl-alpha-neuraminyl-(2->3)-beta-D-galactosyl-(1->4)-N-acetyl-beta-D-glucosaminyl derivative + GDP-beta-L-fucose = an alpha-Neu5Ac-(2->3)-beta-D-Gal-(1->4)-[alpha-L-Fuc-(1->3)]-beta-D-GlcNAc derivative + GDP + H(+) [RHEA:56076]
  a beta-D-galactosyl-(1->4)-N-acetyl-beta-D-glucosaminyl derivative + GDP-beta-L-fucose = a beta-D-galactosyl-(1->4)-[alpha-L-fucosyl-(1->3)]-N-acetyl-beta-D-glucosaminyl derivative + GDP + H(+) [RHEA:14257]
  a neolactoside nLc4Cer + GDP-beta-L-fucose = a neolactoside III(3)-alpha-Fuc-nLc4Cer + GDP + H(+) [RHEA:48376]
  an alpha-Neu5Ac-(2->3)-beta-D-Gal-(1->4)-beta-D-GlcNAc-(1->3)-beta-D-Gal-(1->4)-beta-D-GlcNAc derivative + GDP-beta-L-fucose = an alpha-Neu5Ac-(2->3)-beta-D-Gal-(1->4)-beta-D-GlcNAc-(1->3)-beta-D-Gal-(1->4)-[alpha-L-Fuc-(1->3)]-beta-D-GlcNAc derivative + GDP + H(+) [RHEA:68044]
  an alpha-L-Fuc-(1->2)-beta-D-Gal-(1->4)-beta-D-GlcNAc derivative + GDP-beta-L-fucose = an alpha-L-Fuc-(1->2)-beta-D-Gal-(1->4)-[alpha-L-Fuc-(1->3)]-beta-D-GlcNAc derivative + GDP + H(+) [RHEA:77191]
  beta-D-Gal-(1->4)-beta-D-GlcNAc-(1->3)-beta-D-Gal-(1->4)-D-Glc + GDP-beta-L-fucose = beta-D-Gal-(1->4)-[alpha-L-Fuc-(1->3)]-beta-D-GlcNAc-(1->3)-beta-D-Gal-(1->4)-D-Glc + GDP + H(+) [RHEA:77187]
  alpha-D-galactosyl-(1->3)-beta-D-galactosyl-(1->4)-N-acetyl-beta-D-glucosaminyl-(1->3)-beta-D-galactosyl-(1->4)-beta-D-glucosyl-(1<->1')-ceramide + GDP-beta-L-fucose = a neolactoside IV(3)-alpha-Gal,III(3)-alpha-Fuc-nLc4Cer + GDP + H(+) [RHEA:48380]
  alpha-N-glycoloylneuraminosyl-(2->3)-beta-D-galactosyl-(1->4)-N-acetyl-beta-D-glucosaminyl-(1->3)-beta-D-galactosyl-(1->4)-N-acetyl-beta-D-glucosaminyl-(1->3)-beta-D-galactosyl-(1->4)-beta-D-glucosyl-(1<->1')-ceramide + GDP-beta-L-fucose = alpha-N-glycoloylneuraminosyl-(2->3)-beta-D-galactosyl-(1->4)-N-acetyl-beta-D-glucosaminyl-(1->3)-beta-D-galactosyl-(1->4)-[alpha-L-fucosyl-(1->3)]-N-acetyl-beta-D-glucosaminyl-(1->3)-beta-D-galactosyl-(1->4)-beta-D-glucosyl-(1<->1')-ceramide + GDP + H(+) [RHEA:48388]
Member: 4-galactosyl-N-acetylglucosaminide 3-alpha-L-fucosyltransferase (EC 2.4.1.152). Genes: ENSSLDG00000013347.1 (A0A3B4XG60)
  an N-acetyl-alpha-neuraminyl-(2->3)-beta-D-galactosyl-(1->4)-N-acetyl-beta-D-glucosaminyl derivative + GDP-beta-L-fucose = an alpha-Neu5Ac-(2->3)-beta-D-Gal-(1->4)-[alpha-L-Fuc-(1->3)]-beta-D-GlcNAc derivative + GDP + H(+) [RHEA:56076]
  a beta-D-galactosyl-(1->4)-N-acetyl-beta-D-glucosaminyl derivative + GDP-beta-L-fucose = a beta-D-galactosyl-(1->4)-[alpha-L-fucosyl-(1->3)]-N-acetyl-beta-D-glucosaminyl derivative + GDP + H(+) [RHEA:14257]
  an alpha-Neu5Ac-(2->3)-beta-D-Gal-(1->4)-beta-D-GlcNAc-(1->3)-beta-D-Gal-(1->4)-beta-D-GlcNAc derivative + GDP-beta-L-fucose = an alpha-Neu5Ac-(2->3)-beta-D-Gal-(1->4)-beta-D-GlcNAc-(1->3)-beta-D-Gal-(1->4)-[alpha-L-Fuc-(1->3)]-beta-D-GlcNAc derivative + GDP + H(+) [RHEA:68044]
  a neolactoside nLc4Cer + GDP-beta-L-fucose = a neolactoside III(3)-alpha-Fuc-nLc4Cer + GDP + H(+) [RHEA:48376]
  an alpha-L-Fuc-(1->2)-beta-D-Gal-(1->4)-beta-D-GlcNAc derivative + GDP-beta-L-fucose = an alpha-L-Fuc-(1->2)-beta-D-Gal-(1->4)-[alpha-L-Fuc-(1->3)]-beta-D-GlcNAc derivative + GDP + H(+) [RHEA:77191]
  alpha-N-glycoloylneuraminosyl-(2->3)-beta-D-galactosyl-(1->4)-N-acetyl-beta-D-glucosaminyl-(1->3)-beta-D-galactosyl-(1->4)-N-acetyl-beta-D-glucosaminyl-(1->3)-beta-D-galactosyl-(1->4)-beta-D-glucosyl-(1<->1')-ceramide + GDP-beta-L-fucose = alpha-N-glycoloylneuraminosyl-(2->3)-beta-D-galactosyl-(1->4)-N-acetyl-beta-D-glucosaminyl-(1->3)-beta-D-galactosyl-(1->4)-[alpha-L-fucosyl-(1->3)]-N-acetyl-beta-D-glucosaminyl-(1->3)-beta-D-galactosyl-(1->4)-beta-D-glucosyl-(1<->1')-ceramide + GDP + H(+) [RHEA:48388]
  alpha-D-galactosyl-(1->3)-beta-D-galactosyl-(1->4)-N-acetyl-beta-D-glucosaminyl-(1->3)-beta-D-galactosyl-(1->4)-beta-D-glucosyl-(1<->1')-ceramide + GDP-beta-L-fucose = a neolactoside IV(3)-alpha-Gal,III(3)-alpha-Fuc-nLc4Cer + GDP + H(+) [RHEA:48380]
  beta-D-Gal-(1->4)-beta-D-GlcNAc-(1->3)-beta-D-Gal-(1->4)-D-Glc + GDP-beta-L-fucose = beta-D-Gal-(1->4)-[alpha-L-Fuc-(1->3)]-beta-D-GlcNAc-(1->3)-beta-D-Gal-(1->4)-D-Glc + GDP + H(+) [RHEA:77187]
Member. Genes: ENSSLDG00000002082.1 (A0A3B4WEA1), ENSSLDG00000014087.1 (A0A3B4XQI2)
  N(4)-(alpha-D-Man-(1->2)-alpha-D-Man-(1->2)-alpha-D-Man-(1->3)-[alpha-D-Man-(1->2)-alpha-D-Man-(1->3)-[alpha-D-Man-(1->2)-alpha-D-Man-(1->6)]-alpha-D-Man-(1->6)]-beta-D-Man-(1->4)-beta-D-GlcNAc-(1->4)-beta-D-GlcNAc)-L-asparaginyl-[protein] (N-glucan mannose isomer 9A1,2,3B1,2,3) + UDP-alpha-D-glucose = N(4)-(alpha-D-Glc-(1->3)-alpha-D-Man-(1->2)-alpha-D-Man-(1->2)-alpha-D-Man-(1->3)-[alpha-D-Man-(1->2)-alpha-D-Man-(1->3)-[alpha-D-Man-(1->2)-alpha-D-Man-(1->6)]-alpha-D-Man-(1->6)]-beta-D-Man-(1->4)-beta-D-GlcNAc-(1->4)-beta-D-GlcNAc)-L-asparaginyl-[protein] + UDP + H(+) [RHEA:61304]
Member: peptide-O-fucosyltransferase (EC 2.4.1.221). Genes: ENSSLDG00000009332.1 (A0A3B4X6H5)
  L-seryl-[protein] + GDP-beta-L-fucose = 3-O-(alpha-L-fucosyl)-L-seryl-[protein] + GDP + H(+) [RHEA:63644]
  L-threonyl-[protein] + GDP-beta-L-fucose = 3-O-(alpha-L-fucosyl)-L-threonyl-[protein] + GDP + H(+) [RHEA:70491]
Member: peptide-O-fucosyltransferase (EC 2.4.1.221). Genes: ENSSLDG00000015843.1 (A0A3B4XWS7), ENSSLDG00000022299.1 (A0A3B4Z1E3)
  L-threonyl-[protein] + GDP-beta-L-fucose = 3-O-(alpha-L-fucosyl)-L-threonyl-[protein] + GDP + H(+) [RHEA:70491]
  L-seryl-[protein] + GDP-beta-L-fucose = 3-O-(alpha-L-fucosyl)-L-seryl-[protein] + GDP + H(+) [RHEA:63644]
Member: peptide-O-fucosyltransferase (EC 2.4.1.221); 4-galactosyl-N-acetylglucosaminide 3-alpha-L-fucosyltransferase (EC 2.4.1.152). Genes: ENSSLDG00000020529.1 (A0A3B4YA93)
  L-threonyl-[protein] + GDP-beta-L-fucose = 3-O-(alpha-L-fucosyl)-L-threonyl-[protein] + GDP + H(+) [RHEA:70491]
  L-seryl-[protein] + GDP-beta-L-fucose = 3-O-(alpha-L-fucosyl)-L-seryl-[protein] + GDP + H(+) [RHEA:63644]
  an N-acetyl-alpha-neuraminyl-(2->3)-beta-D-galactosyl-(1->4)-N-acetyl-beta-D-glucosaminyl derivative + GDP-beta-L-fucose = an alpha-Neu5Ac-(2->3)-beta-D-Gal-(1->4)-[alpha-L-Fuc-(1->3)]-beta-D-GlcNAc derivative + GDP + H(+) [RHEA:56076]
  a beta-D-galactosyl-(1->4)-N-acetyl-beta-D-glucosaminyl derivative + GDP-beta-L-fucose = a beta-D-galactosyl-(1->4)-[alpha-L-fucosyl-(1->3)]-N-acetyl-beta-D-glucosaminyl derivative + GDP + H(+) [RHEA:14257]
  an alpha-Neu5Ac-(2->3)-beta-D-Gal-(1->4)-beta-D-GlcNAc-(1->3)-beta-D-Gal-(1->4)-beta-D-GlcNAc derivative + GDP-beta-L-fucose = an alpha-Neu5Ac-(2->3)-beta-D-Gal-(1->4)-beta-D-GlcNAc-(1->3)-beta-D-Gal-(1->4)-[alpha-L-Fuc-(1->3)]-beta-D-GlcNAc derivative + GDP + H(+) [RHEA:68044]
  an alpha-Neu5Ac-(2->3)-beta-D-Gal-(1->4)-beta-D-GlcNAc6S derivative + GDP-beta-L-fucose = an alpha-Neu5Ac-(2->3)-beta-D-Gal-(1->4)-[alpha-L-Fuc-(1->3)]-beta-D-GlcNAc6S derivative + GDP + H(+) [RHEA:62004]
Member: polyprenal reductase (EC 1.3.1.94); 3-oxo-5alpha-steroid 4-dehydrogenase (NADP(+)) (EC 1.3.1.22). Genes: ENSSLDG00000009578.1 (A0A3B4X7F1)
  a di-trans,poly-cis-dolichal + NADP(+) = a di-trans,poly-cis-polyprenal + NADPH + H(+) [RHEA:80727]
  17beta-hydroxy-5alpha-androstan-3-one + NADP(+) = testosterone + NADPH + H(+) [RHEA:50820]
  a 3-oxo-5alpha-steroid + NADP(+) = a 3-oxo-Delta(4)-steroid + NADPH + H(+) [RHEA:54384]
  androst-4-ene-3,17-dione + NADPH + H(+) = 5alpha-androstan-3,17-dione + NADP(+) [RHEA:50816]
Other members. Genes: ENSSLDG00000000829.1 (A0A3B4WB88), ENSSLDG00000001059.1 (A0A3B4WBZ0), ENSSLDG00000000550.1 (A0A3B4WDK5), ENSSLDG00000003476.1 (A0A3B4WIW3), ENSSLDG00000002268.1 (A0A3B4WNL1), ENSSLDG00000005031.1 (A0A3B4WPH1), ENSSLDG00000006129.1 (A0A3B4WS96), ENSSLDG00000006372.1 (A0A3B4WSX1), ENSSLDG00000007327.1 (A0A3B4WW06), ENSSLDG00000007497.1 (A0A3B4WZK5), ENSSLDG00000009727.1 (A0A3B4X581), ENSSLDG00000009037.1 (A0A3B4X5G7), ENSSLDG00000008995.1 (A0A3B4X6F4), ENSSLDG00000010694.1 (A0A3B4X6Y7), ENSSLDG00000010130.1 (A0A3B4X9N9), ENSSLDG00000012236.1 (A0A3B4XC97), ENSSLDG00000008530.1 (A0A3B4XEC7), ENSSLDG00000013467.1 (A0A3B4XGL8), ENSSLDG00000012456.1 (A0A3B4XHL5), ENSSLDG00000009201.1 (A0A3B4XHP9), ENSSLDG00000013144.1 (A0A3B4XJY6), ENSSLDG00000013205.1 (A0A3B4XLS8), ENSSLDG00000013822.1 (A0A3B4XP73), ENSSLDG00000013960.1 (A0A3B4XPU8), GALNT10 (A0A3B4XQY3), ENSSLDG00000014707.1 (A0A3B4XS12), ENSSLDG00000014600.1 (A0A3B4XSI8), ENSSLDG00000017210.1 (A0A3B4XUC0), ENSSLDG00000013156.1 (A0A3B4XZA7), ENSSLDG00000013162.1 (A0A3B4XZC0), ENSSLDG00000017417.1 (A0A3B4XZP6), ENSSLDG00000018643.1 (A0A3B4Y3I6), ENSSLDG00000019646.1 (A0A3B4Y723), ENSSLDG00000021934.1 (A0A3B4YCE6), ENSSLDG00000020277.1 (A0A3B4YDM2), ENSSLDG00000017352.1 (A0A3B4YGV2), ENSSLDG00000022249.1 (A0A3B4YKI5), ENSSLDG00000023459.1 (A0A3B4YQG5), ENSSLDG00000025574.1 (A0A3B4YUG1), ENSSLDG00000022422.1 (A0A3B4Z1V6)
